Pathway: Polyketide sugar unit biosynthesis - Cupriavidus malaysiensis
KEGG pathway cup00523
Organism: Cupriavidus malaysiensis (Prokaryotes > Bacteria > Betaproteobacteria > Cupriavidus)
Projected from a reference pathway through KEGG orthologs, so not all of it need apply to this organism.
Class: Metabolism > Metabolism of terpenoids and polyketides

## dTDP-L-Rha biosynthesis, Glc-1P => dTDP-L-Rha (module M00793, complete in this genome)
1. D-Glucose 1-phosphate => dTDP-glucose. dTTP + D-Glucose 1-phosphate <=> Diphosphate + dTDP-glucose (R02328, EC 2.7.7.24). Catalysed by glucose-1-phosphate thymidylyltransferase: BKK80_17065, BKK80_05675.
2. dTDP-glucose => dTDP-4-oxo-6-deoxy-D-glucose. dTDP-glucose <=> dTDP-4-oxo-6-deoxy-D-glucose + H2O (R06513, EC 4.2.1.46). Catalysed by dTDP-glucose 4,6-dehydratase: BKK80_17075, BKK80_05665.
3. dTDP-4-oxo-6-deoxy-D-glucose <=> dTDP-4-dehydro-beta-L-rhamnose (R06514, EC 5.1.3.13). Catalysed by dTDP-4-dehydrorhamnose 3,5-epimerase: BKK80_17060, BKK80_05680, BKK80_31870.
4. dTDP-4-dehydro-beta-L-rhamnose => dTDP-L-rhamnose. dTDP-L-rhamnose + NADP+ <=> dTDP-4-dehydro-beta-L-rhamnose + NADPH + H+ (R02777, EC 1.1.1.133). Catalysed by dTDP-4-dehydrorhamnose reductase: BKK80_17070, BKK80_05670.

## Compounds on the reference map, across all species
D-Glucose 1-phosphate; dTDP-4-dehydro-beta-L-rhamnose; dTDP-glucose; dTDP-6-deoxy-beta-L-talose; dTDP-L-rhamnose; dTDP-4-amino-4,6-dideoxy-D-glucose; dTDP-D-glucuronate; dTDP-3,4-dioxo-2,6-dideoxy-D-glucose; dTDP-D-fucose; dTDP-4-dimethylamino-4,6-dideoxy-5-C-methyl-D-allose; dTDP-4-oxo-5-C-methyl-L-rhamnose; dTDP-4-amino-4,6-dideoxy-5-C-methyl-D-allose; dTDP-4-oxo-6-deoxy-D-glucose; dTDP-3-oxo-6-deoxy-D-glucose; dTDP-3-oxo-4,6-dideoxy-D-glucose; dTDP-3-amino-3,4,6-trideoxy-D-glucose; dTDP-D-desosamine; dTDP-6-deoxy-D-allose; dTDP-3-methyl-4-oxo-2,6-dideoxy-L-allose; dTDP-L-mycarose; Maltol; dTDP-L-megosamine; dTDP-L-olivose; dTDP-L-oleandrose; dTDP-4-oxo-2,6-dideoxy-D-glucose; dTDP-3-amino-3,6-dideoxy-D-glucose; dTDP-4-oxo-6-deoxy-D-allose; dTDP-4-oxo-2,6-dideoxy-L-mannose; dTDP-4-oxo-2,6-dideoxy-D-allose; dTDP-D-mycaminose; dTDP-3-amino-2,3,6-trideoxy-4-keto-D-glucose; dTDP-5-dimethyl-L-lyxose; dTDP-3-oxo-2,6-dideoxy-D-glucose; dTDP-2,6-dideoxy-D-kanosamine; dTDP-D-angolosamine; dTDP-4-oxo-2,3,6-trideoxy-D-glucose; dTDP-4-amino-2,3,4,6-tetradeoxy-D-glucose; dTDP-D-forosamine; dTDP-3-methyl-4-oxo-2,6-dideoxy-D-glucose; dTDP-3-amino-3,6-dideoxy-alpha-D-galactopyranose; dTDP-3-dimethylamino-3,6-dideoxy-alpha-D-galactopyranose; dTDP-3-dehydro-6-deoxy-alpha-D-galactopyranose; dTDP-3-acetamido-3,6-dideoxy-alpha-D-galactopyranose; dTDP-alpha-D-fucofuranose; dTDP-3-O-methyl-4-oxo-2,6-dideoxy-L-mannose; dTDP-3-N,N-dimethylamino-2,3,6-trideoxy-4-keto-D-glucose; dTDP-3-N,N-dimethylamino-4-oxo-2,3,6-trideoxy-L-allose; dTDP-4-hydroxyamino-4,6-dideoxy-alpha-D-glucose; dTDP-4-deoxy-4-thio-alpha-D-digitoxose; dTDP-3-O-methyl-beta-L-rhamnose; dTDP-4-oxo-alpha-D-xylose; dTDP-4-oxo-2-deoxy-alpha-D-pentos-2-ene; dTDP-4-oxo-2-deoxy-beta-L-xylose; dTDP-4-amino-2,4-dideoxy-beta-L-xylose; dTDP-4-methylamino-2,4-dideoxy-beta-L-xylose; dTDP-4-ethylamino-3-O-methyl-2,4-dideoxy-L-threo-pentopyranose; dTDP-3-methyl-4-oxo-alpha-D-ribopyranose; dTDP-madurosamine

## Modules complete in this genome
dTDP-L-Rha biosynthesis, Glc-1P => dTDP-L-Rha (M00793)

## Related pathways
Novobiocin biosynthesis; Amino sugar and nucleotide sugar metabolism; Streptomycin biosynthesis; Biosynthesis of enediyne antibiotics
